AGORA2 Raoultella ornithinolytica 10 5246: ROS detoxification
Organism: Raoultella ornithinolytica 10 5246
3 reactions and 7 genes.

reaction | equation | compartment | EC | gene rule | PMID
SPODM: Superoxide Dismutase | 2 H+ + 2 superoxide => Hydrogen peroxide + O2 | cytosol | 1.15.1.1 | HMPREF9690_RS01695 or HMPREF9690_RS13530 or HMPREF9690_RS13580 | -
THIORDXi: hydrogen peroxide reductase (thioredoxin) | Hydrogen peroxide + Reduced thioredoxin => 2 H2O + Oxidized thioredoxin | cytosol | 1.11.1.7 | HMPREF9690_RS00435 or HMPREF9690_RS01405 | -
r0010: Hydrogen-Peroxide:Hydrogen-Peroxide Oxidoreductase Ec:1.11.1.6 | 2 Hydrogen peroxide => 2 H2O + O2 | cytosol | 1.11.1.6 | HMPREF9690_RS16625 or HMPREF9690_RS15145 | -

Genes: HMPREF9690_RS01695, HMPREF9690_RS13530, HMPREF9690_RS13580, HMPREF9690_RS00435, HMPREF9690_RS01405, HMPREF9690_RS16625, HMPREF9690_RS15145